NAD(+) biosynthesis in Streptomyces mexicanus

Class: Cofactor biosynthesis. Proteins placed by automatic annotation (unreviewed entries).

Sub-pathway: iminoaspartate from L-aspartate (dehydrogenase route)
Step 1 of 1: aspartate dehydrogenase (EC 1.4.1.21). Genes: nadX (H1R13_07735, A0A7X1HYB2)
  L-aspartate + NADP(+) + H2O = oxaloacetate + NH4(+) + NADPH + H(+) [RHEA:11784]
  L-aspartate + NAD(+) + H2O = oxaloacetate + NH4(+) + NADH + H(+) [RHEA:11788]

Sub-pathway: iminoaspartate from L-aspartate (oxidase route)
Step 1 of 1: L-aspartate oxidase (EC 1.4.3.16). Genes: H1R13_02275 (A0A7X1LNW8)
  L-aspartate + O2 = iminosuccinate + H2O2 [RHEA:25876]

Sub-pathway: nicotinate D-ribonucleotide from nicotinate
Step 1 of 1: nicotinate phosphoribosyltransferase (EC 6.3.4.21). Genes: H1R13_00410 (A0A7X1HUQ8)
  5-phospho-alpha-D-ribose 1-diphosphate + nicotinate + ATP + H2O = nicotinate beta-D-ribonucleotide + ADP + phosphate + diphosphate [RHEA:36163]

Sub-pathway: quinolinate from L-kynurenine
Step 2 of 3: kynureninase (EC 3.7.1.3). Genes: kynU (H1R13_34540, A0A7X1LVZ1)
  3-hydroxy-L-kynurenine + H2O = 3-hydroxyanthranilate + L-alanine + H(+) [RHEA:25143]
  L-kynurenine + H2O = anthranilate + L-alanine + H(+) [RHEA:16813]

Sub-pathway: quinolinate from iminoaspartate
Step 1 of 1: quinolinate synthase (EC 2.5.1.72). Genes: nadA (H1R13_20580, A0A7X1LS31)
  iminosuccinate + dihydroxyacetone phosphate = quinolinate + phosphate + 2 H2O + H(+) [RHEA:25888]

Sub-pathway: nicotinate D-ribonucleotide from quinolinate
Step 1 of 1: nicotinate-nucleotide diphosphorylase (carboxylating) (EC 2.4.2.19). Genes: H1R13_02280 (A0A7X1LNI2)
  nicotinate beta-D-ribonucleotide + CO2 + diphosphate = quinolinate + 5-phospho-alpha-D-ribose 1-diphosphate + 2 H(+) [RHEA:12733]

Sub-pathway: deamido-NAD(+) from nicotinate D-ribonucleotide
Step 1 of 1: nicotinate-nucleotide adenylyltransferase (EC 2.7.7.18). Genes: nadD (H1R13_24485, A0A7X1LST1)
  nicotinate beta-D-ribonucleotide + ATP + H(+) = deamido-NAD(+) + diphosphate [RHEA:22860]

Sub-pathway: NAD(+) from deamido-NAD(+) (L-Gln route)
Step 1 of 1: NAD(+) synthase (glutamine-hydrolyzing) (EC 6.3.5.1). Genes: nadE (H1R13_21005, A0A7X1I6C0)
  deamido-NAD(+) + L-glutamine + ATP + H2O = L-glutamate + AMP + diphosphate + NAD(+) + H(+) [RHEA:24384]
